Organism: Oropetium thomaeum
Source: PlantRegMap
Method: promoter scan with the factor's binding motif, no further support

Genes with the motif in their promoter (641):
Oropetium_20150105_00118, Oropetium_20150105_00157, Oropetium_20150105_00187, Oropetium_20150105_00188, Oropetium_20150105_00210, Oropetium_20150105_00221, Oropetium_20150105_00227, Oropetium_20150105_00233, Oropetium_20150105_00262, Oropetium_20150105_00303, Oropetium_20150105_00351, Oropetium_20150105_00390, Oropetium_20150105_00424, Oropetium_20150105_00440, Oropetium_20150105_00502, Oropetium_20150105_00535, Oropetium_20150105_00587, Oropetium_20150105_00614, Oropetium_20150105_00736, Oropetium_20150105_00767, Oropetium_20150105_00826, Oropetium_20150105_00882, Oropetium_20150105_00883, Oropetium_20150105_00964, Oropetium_20150105_01059,
Oropetium_20150105_01060, Oropetium_20150105_01163, Oropetium_20150105_01168, Oropetium_20150105_01207, Oropetium_20150105_01379, Oropetium_20150105_01398, Oropetium_20150105_01423, Oropetium_20150105_01425, Oropetium_20150105_01487, Oropetium_20150105_01544, Oropetium_20150105_01559, Oropetium_20150105_01587, Oropetium_20150105_01599, Oropetium_20150105_01603, Oropetium_20150105_01640, Oropetium_20150105_01641, Oropetium_20150105_01742, Oropetium_20150105_01753, Oropetium_20150105_01796, Oropetium_20150105_01839, Oropetium_20150105_01893, Oropetium_20150105_01910, Oropetium_20150105_01944, Oropetium_20150105_01951, Oropetium_20150105_02010,
Oropetium_20150105_02072, Oropetium_20150105_02089, Oropetium_20150105_02106, Oropetium_20150105_02143, Oropetium_20150105_02145, Oropetium_20150105_02207, Oropetium_20150105_02226, Oropetium_20150105_02267, Oropetium_20150105_02316, Oropetium_20150105_02381, Oropetium_20150105_02390, Oropetium_20150105_02439, Oropetium_20150105_02654, Oropetium_20150105_02769, Oropetium_20150105_02776, Oropetium_20150105_02777, Oropetium_20150105_02813, Oropetium_20150105_02826, Oropetium_20150105_02828, Oropetium_20150105_02942, Oropetium_20150105_02948, Oropetium_20150105_02951, Oropetium_20150105_02982, Oropetium_20150105_02983, Oropetium_20150105_02984,
Oropetium_20150105_02992, Oropetium_20150105_03024, Oropetium_20150105_03051, Oropetium_20150105_03111, Oropetium_20150105_03147, Oropetium_20150105_03189, Oropetium_20150105_03208, Oropetium_20150105_03221, Oropetium_20150105_03321, Oropetium_20150105_03376, Oropetium_20150105_03423, Oropetium_20150105_03428, Oropetium_20150105_03446, Oropetium_20150105_03488, Oropetium_20150105_03612, Oropetium_20150105_03745, Oropetium_20150105_03795, Oropetium_20150105_03823, Oropetium_20150105_03859, Oropetium_20150105_03878, Oropetium_20150105_03940, Oropetium_20150105_03959, Oropetium_20150105_03993, Oropetium_20150105_04046, Oropetium_20150105_04229,
Oropetium_20150105_04235, Oropetium_20150105_04284, Oropetium_20150105_04290, Oropetium_20150105_04329, Oropetium_20150105_04346, Oropetium_20150105_04480, Oropetium_20150105_04501, Oropetium_20150105_04502, Oropetium_20150105_04526, Oropetium_20150105_04545, Oropetium_20150105_04595, Oropetium_20150105_04669, Oropetium_20150105_04764, Oropetium_20150105_04822, Oropetium_20150105_04868, Oropetium_20150105_04928, Oropetium_20150105_04985, Oropetium_20150105_05000, Oropetium_20150105_05001, Oropetium_20150105_05030, Oropetium_20150105_05066, Oropetium_20150105_05076, Oropetium_20150105_05125, Oropetium_20150105_05129, Oropetium_20150105_05131,
Oropetium_20150105_05193, Oropetium_20150105_05209, Oropetium_20150105_05216, Oropetium_20150105_05329, Oropetium_20150105_05358, Oropetium_20150105_05373, Oropetium_20150105_05432, Oropetium_20150105_05455, Oropetium_20150105_05479, Oropetium_20150105_05563, Oropetium_20150105_05663, Oropetium_20150105_05678, Oropetium_20150105_05773, Oropetium_20150105_05845, Oropetium_20150105_05929, Oropetium_20150105_05954, Oropetium_20150105_05965, Oropetium_20150105_05967, Oropetium_20150105_06074, Oropetium_20150105_06090, Oropetium_20150105_06155, Oropetium_20150105_06268, Oropetium_20150105_06340, Oropetium_20150105_06353, Oropetium_20150105_06387,
Oropetium_20150105_06408, Oropetium_20150105_06445, Oropetium_20150105_06529, Oropetium_20150105_06537, Oropetium_20150105_06546, Oropetium_20150105_06548, Oropetium_20150105_06558, Oropetium_20150105_06564, Oropetium_20150105_06613, Oropetium_20150105_06728, Oropetium_20150105_06773, Oropetium_20150105_06774, Oropetium_20150105_06783, Oropetium_20150105_06808, Oropetium_20150105_06834, Oropetium_20150105_06847, Oropetium_20150105_06968, Oropetium_20150105_06978, Oropetium_20150105_06988, Oropetium_20150105_06993, Oropetium_20150105_07203, Oropetium_20150105_07260, Oropetium_20150105_07355, Oropetium_20150105_07365, Oropetium_20150105_07368,
Oropetium_20150105_07380, Oropetium_20150105_07440, Oropetium_20150105_07499, Oropetium_20150105_07540, Oropetium_20150105_07623, Oropetium_20150105_07624, Oropetium_20150105_07684, Oropetium_20150105_07716, Oropetium_20150105_07815, Oropetium_20150105_07846, Oropetium_20150105_07915, Oropetium_20150105_07916, Oropetium_20150105_07964, Oropetium_20150105_07985, Oropetium_20150105_08004, Oropetium_20150105_08025, Oropetium_20150105_08052, Oropetium_20150105_08107, Oropetium_20150105_08233, Oropetium_20150105_08239, Oropetium_20150105_08241, Oropetium_20150105_08275, Oropetium_20150105_08309, Oropetium_20150105_08465, Oropetium_20150105_08474,
Oropetium_20150105_08505, Oropetium_20150105_08525, Oropetium_20150105_08529, Oropetium_20150105_08538, Oropetium_20150105_08550, Oropetium_20150105_08573, Oropetium_20150105_08594, Oropetium_20150105_08664, Oropetium_20150105_08683, Oropetium_20150105_08706, Oropetium_20150105_08719, Oropetium_20150105_08818, Oropetium_20150105_08823, Oropetium_20150105_08825, Oropetium_20150105_08869, Oropetium_20150105_08881, Oropetium_20150105_08882, Oropetium_20150105_08903, Oropetium_20150105_08933, Oropetium_20150105_09015, Oropetium_20150105_09016, Oropetium_20150105_09040, Oropetium_20150105_09052, Oropetium_20150105_09061, Oropetium_20150105_09130,
Oropetium_20150105_09203, Oropetium_20150105_09205, Oropetium_20150105_09215, Oropetium_20150105_09235, Oropetium_20150105_09301, Oropetium_20150105_09322, Oropetium_20150105_09345, Oropetium_20150105_09410, Oropetium_20150105_09424, Oropetium_20150105_09460, Oropetium_20150105_09550, Oropetium_20150105_09586, Oropetium_20150105_09587, Oropetium_20150105_09600, Oropetium_20150105_09604, Oropetium_20150105_09639, Oropetium_20150105_09695, Oropetium_20150105_09794, Oropetium_20150105_09819, Oropetium_20150105_09828, Oropetium_20150105_09835, Oropetium_20150105_09875, Oropetium_20150105_09976, Oropetium_20150105_10077, Oropetium_20150105_10111,
Oropetium_20150105_10138, Oropetium_20150105_10182, Oropetium_20150105_10203, Oropetium_20150105_10214, Oropetium_20150105_10246, Oropetium_20150105_10311, Oropetium_20150105_10358, Oropetium_20150105_10364, Oropetium_20150105_10446, Oropetium_20150105_10504, Oropetium_20150105_10532, Oropetium_20150105_10559, Oropetium_20150105_10572, Oropetium_20150105_10585, Oropetium_20150105_10627, Oropetium_20150105_10630, Oropetium_20150105_10702, Oropetium_20150105_10721, Oropetium_20150105_10733, Oropetium_20150105_10801, Oropetium_20150105_10802, Oropetium_20150105_10819, Oropetium_20150105_10826, Oropetium_20150105_10891, Oropetium_20150105_11042,
Oropetium_20150105_11065, Oropetium_20150105_11070, Oropetium_20150105_11152, Oropetium_20150105_11154, Oropetium_20150105_11163, Oropetium_20150105_11214, Oropetium_20150105_11276, Oropetium_20150105_11368, Oropetium_20150105_11369, Oropetium_20150105_11460, Oropetium_20150105_11484, Oropetium_20150105_11510, Oropetium_20150105_11537, Oropetium_20150105_11577, Oropetium_20150105_11592, Oropetium_20150105_11599, Oropetium_20150105_11686, Oropetium_20150105_11689, Oropetium_20150105_11719, Oropetium_20150105_11780, Oropetium_20150105_11788, Oropetium_20150105_11789, Oropetium_20150105_11816, Oropetium_20150105_11830, Oropetium_20150105_11843,
Oropetium_20150105_11920, Oropetium_20150105_12020, Oropetium_20150105_12089, Oropetium_20150105_12362, Oropetium_20150105_12366, Oropetium_20150105_12406, Oropetium_20150105_12564, Oropetium_20150105_12612, Oropetium_20150105_12614, Oropetium_20150105_12616, Oropetium_20150105_12693, Oropetium_20150105_12818, Oropetium_20150105_12826, Oropetium_20150105_12837, Oropetium_20150105_12863, Oropetium_20150105_12928, Oropetium_20150105_12994, Oropetium_20150105_13043, Oropetium_20150105_13051, Oropetium_20150105_13085, Oropetium_20150105_13103, Oropetium_20150105_13201, Oropetium_20150105_13313, Oropetium_20150105_13335, Oropetium_20150105_13348,
Oropetium_20150105_13375, Oropetium_20150105_13422, Oropetium_20150105_13587, Oropetium_20150105_13589, Oropetium_20150105_13601, Oropetium_20150105_13629, Oropetium_20150105_13660, Oropetium_20150105_13663, Oropetium_20150105_13669, Oropetium_20150105_13715, Oropetium_20150105_13799, Oropetium_20150105_13863, Oropetium_20150105_13878, Oropetium_20150105_13943, Oropetium_20150105_13953, Oropetium_20150105_13972, Oropetium_20150105_13982, Oropetium_20150105_14011, Oropetium_20150105_14059, Oropetium_20150105_14067, Oropetium_20150105_14095, Oropetium_20150105_14105, Oropetium_20150105_14112, Oropetium_20150105_14180, Oropetium_20150105_14203,
Oropetium_20150105_14205, Oropetium_20150105_14207, Oropetium_20150105_14215, Oropetium_20150105_14229, Oropetium_20150105_14364, Oropetium_20150105_14393, Oropetium_20150105_14442, Oropetium_20150105_14464, Oropetium_20150105_14470, Oropetium_20150105_14547, Oropetium_20150105_14548, Oropetium_20150105_14605, Oropetium_20150105_14628, Oropetium_20150105_14640, Oropetium_20150105_14645, Oropetium_20150105_14657, Oropetium_20150105_14693, Oropetium_20150105_14897, Oropetium_20150105_14928, Oropetium_20150105_14929, Oropetium_20150105_15102, Oropetium_20150105_15144, Oropetium_20150105_15178, Oropetium_20150105_15180, Oropetium_20150105_15195,
Oropetium_20150105_15232, Oropetium_20150105_15275, Oropetium_20150105_15334, Oropetium_20150105_15457, Oropetium_20150105_15556, Oropetium_20150105_15707, Oropetium_20150105_15726, Oropetium_20150105_15815, Oropetium_20150105_15850, Oropetium_20150105_15880, Oropetium_20150105_15908, Oropetium_20150105_15913, Oropetium_20150105_15955, Oropetium_20150105_15956, Oropetium_20150105_15970, Oropetium_20150105_16135, Oropetium_20150105_16182, Oropetium_20150105_16506, Oropetium_20150105_16525, Oropetium_20150105_16561, Oropetium_20150105_16588, Oropetium_20150105_16652, Oropetium_20150105_16754, Oropetium_20150105_16755, Oropetium_20150105_16777,
Oropetium_20150105_16811, Oropetium_20150105_16816, Oropetium_20150105_16958, Oropetium_20150105_16997, Oropetium_20150105_17013, Oropetium_20150105_17014, Oropetium_20150105_17015, Oropetium_20150105_17095, Oropetium_20150105_17123, Oropetium_20150105_17150, Oropetium_20150105_17193, Oropetium_20150105_17218, Oropetium_20150105_17250, Oropetium_20150105_17252, Oropetium_20150105_17354, Oropetium_20150105_17385, Oropetium_20150105_17400, Oropetium_20150105_17450, Oropetium_20150105_17451, Oropetium_20150105_17652, Oropetium_20150105_17757, Oropetium_20150105_17826, Oropetium_20150105_17833, Oropetium_20150105_17854, Oropetium_20150105_17855,
Oropetium_20150105_17879, Oropetium_20150105_17884, Oropetium_20150105_17906, Oropetium_20150105_17972, Oropetium_20150105_18181, Oropetium_20150105_18193, Oropetium_20150105_18232, Oropetium_20150105_18341, Oropetium_20150105_18428, Oropetium_20150105_18453, Oropetium_20150105_18484, Oropetium_20150105_18518, Oropetium_20150105_18604, Oropetium_20150105_18607, Oropetium_20150105_18622, Oropetium_20150105_18623, Oropetium_20150105_18643, Oropetium_20150105_18652, Oropetium_20150105_18701, Oropetium_20150105_18702, Oropetium_20150105_18741, Oropetium_20150105_18744, Oropetium_20150105_18762, Oropetium_20150105_18815, Oropetium_20150105_18852,
Oropetium_20150105_18885, Oropetium_20150105_18934, Oropetium_20150105_18948, Oropetium_20150105_18972, Oropetium_20150105_19193, Oropetium_20150105_19474, Oropetium_20150105_19507, Oropetium_20150105_19568, Oropetium_20150105_19682, Oropetium_20150105_19733, Oropetium_20150105_19807, Oropetium_20150105_19893, Oropetium_20150105_19919, Oropetium_20150105_19991, Oropetium_20150105_20152, Oropetium_20150105_20177, Oropetium_20150105_20200, Oropetium_20150105_20229, Oropetium_20150105_20296, Oropetium_20150105_20370, Oropetium_20150105_20431, Oropetium_20150105_20470, Oropetium_20150105_20475, Oropetium_20150105_20482, Oropetium_20150105_20554,
Oropetium_20150105_20560, Oropetium_20150105_20774, Oropetium_20150105_20850, Oropetium_20150105_20863, Oropetium_20150105_20864, Oropetium_20150105_20889, Oropetium_20150105_20914, Oropetium_20150105_20953, Oropetium_20150105_20963, Oropetium_20150105_21093, Oropetium_20150105_21119, Oropetium_20150105_21126, Oropetium_20150105_21291, Oropetium_20150105_21292, Oropetium_20150105_21339, Oropetium_20150105_21346, Oropetium_20150105_21356, Oropetium_20150105_21358, Oropetium_20150105_21377, Oropetium_20150105_21391, Oropetium_20150105_21435, Oropetium_20150105_21599, Oropetium_20150105_21627, Oropetium_20150105_21646, Oropetium_20150105_21647,
Oropetium_20150105_21667, Oropetium_20150105_21738, Oropetium_20150105_21811, Oropetium_20150105_21860, Oropetium_20150105_22071, Oropetium_20150105_22077, Oropetium_20150105_22091, Oropetium_20150105_22118, Oropetium_20150105_22135, Oropetium_20150105_22136, Oropetium_20150105_22188, Oropetium_20150105_22193, Oropetium_20150105_22339, Oropetium_20150105_22512, Oropetium_20150105_22582, Oropetium_20150105_22603, Oropetium_20150105_22659, Oropetium_20150105_22777, Oropetium_20150105_22798, Oropetium_20150105_22811, Oropetium_20150105_22879, Oropetium_20150105_22884, Oropetium_20150105_22949, Oropetium_20150105_22976, Oropetium_20150105_22981,
Oropetium_20150105_23023, Oropetium_20150105_23070, Oropetium_20150105_23074, Oropetium_20150105_23075, Oropetium_20150105_23079, Oropetium_20150105_23080, Oropetium_20150105_23339, Oropetium_20150105_23341, Oropetium_20150105_23343, Oropetium_20150105_23417, Oropetium_20150105_23422, Oropetium_20150105_23423, Oropetium_20150105_23425, Oropetium_20150105_23426, Oropetium_20150105_23487, Oropetium_20150105_23511, Oropetium_20150105_23580, Oropetium_20150105_23592, Oropetium_20150105_23655, Oropetium_20150105_23729, Oropetium_20150105_23788, Oropetium_20150105_23806, Oropetium_20150105_23893, Oropetium_20150105_24046, Oropetium_20150105_24121,
Oropetium_20150105_24153, Oropetium_20150105_24158, Oropetium_20150105_24210, Oropetium_20150105_24235, Oropetium_20150105_24345, Oropetium_20150105_24371, Oropetium_20150105_24400, Oropetium_20150105_24407, Oropetium_20150105_24578, Oropetium_20150105_24609, Oropetium_20150105_24614, Oropetium_20150105_24628, Oropetium_20150105_24647, Oropetium_20150105_24666, Oropetium_20150105_24749, Oropetium_20150105_24750, Oropetium_20150105_24777, Oropetium_20150105_24795, Oropetium_20150105_24818, Oropetium_20150105_24864, Oropetium_20150105_24871, Oropetium_20150105_25009, Oropetium_20150105_25039, Oropetium_20150105_25045, Oropetium_20150105_25082,
Oropetium_20150105_25083, Oropetium_20150105_25235, Oropetium_20150105_25305, Oropetium_20150105_25381, Oropetium_20150105_25420, Oropetium_20150105_25426, Oropetium_20150105_25458, Oropetium_20150105_25499, Oropetium_20150105_25538, Oropetium_20150105_25652, Oropetium_20150105_25660, Oropetium_20150105_25737, Oropetium_20150105_25904, Oropetium_20150105_25959, Oropetium_20150105_26023, Oropetium_20150105_26034, Oropetium_20150105_26119, Oropetium_20150105_26124, Oropetium_20150105_26130, Oropetium_20150105_26132, Oropetium_20150105_26241, Oropetium_20150105_26247, Oropetium_20150105_26305, Oropetium_20150105_26325, Oropetium_20150105_26346,
Oropetium_20150105_26386, Oropetium_20150105_26387, Oropetium_20150105_26392, Oropetium_20150105_26440, Oropetium_20150105_26457, Oropetium_20150105_26516, Oropetium_20150105_26600, Oropetium_20150105_26612, Oropetium_20150105_26791, Oropetium_20150105_26832, Oropetium_20150105_26840, Oropetium_20150105_26897, Oropetium_20150105_26939, Oropetium_20150105_26976, Oropetium_20150105_26993, Oropetium_20150105_27149, Oropetium_20150105_27160, Oropetium_20150105_27182, Oropetium_20150105_27225, Oropetium_20150105_27322, Oropetium_20150105_27352, Oropetium_20150105_27389, Oropetium_20150105_27402, Oropetium_20150105_27408, Oropetium_20150105_27475,
Oropetium_20150105_27582, Oropetium_20150105_27593, Oropetium_20150105_27665, Oropetium_20150105_27698, Oropetium_20150105_27825, Oropetium_20150105_27843, Oropetium_20150105_27848, Oropetium_20150105_28073, Oropetium_20150105_28092, Oropetium_20150105_28160, Oropetium_20150105_28284, Oropetium_20150105_28356, Oropetium_20150105_28357, Oropetium_20150105_28401, Oropetium_20150105_28402, Oropetium_20150105_28442

Regulon: Oropetium_20150105_01559 targets
